# Cell wall organisation > cell wall proteins > hydroxyproline-rich glycoprotein activities > arabinogalactan-protein activities > arabinogalactan protein glycosylation > hydroxyproline-O-galactosyltransferase (HPGT)

Organism: Oryza brachyantha
Source: MapMan bin assignment (PLAZA 5.0)

Genes assigned to this bin (2):
- OB06G14630
- LOC102706220 (hydroxyproline O-galactosyltransferase HPGT1)

Identifier: 21.4.1.1.5.2
Parent bin: Cell wall organisation > cell wall proteins > hydroxyproline-rich glycoprotein activities > arabinogalactan-protein activities > arabinogalactan protein glycosylation
